Complex: Predicted complex ADCYAP1-AMER1-KLHL33-SAV1
Organism: Homo sapiens
Complex Portal accession: CPX-15734

Components:
KLHL33 (Kelch-like protein 33, UniProt A6NCF5)
ADCYAP1 (Pituitary adenylate cyclase-activating polypeptide, UniProt P18509)
AMER1 (APC membrane recruitment protein 1, UniProt Q5JTC6)
SAV1 (Protein salvador homolog 1, UniProt Q9H4B6)

hu.MAP: huMAP3_10238.1
Evidence: machine learning method evidence used in automatic assertion (ECO:0008004)